A KEGG organism pathway
Organism: Horticoccus luteus (Prokaryotes > Bacteria > Verrucomicrobiota > Horticoccus)
Genes are placed on KEGG's reference pathway by orthology. The organism may not use every step.

Reaction sequence 1 (genes listed for only part of it):
1. Pyruvate => (R)-2-Methylmalate. Reaction R07399. No gene is listed for this step.
2. (R)-2-Methylmalate <=> 2-Methylmaleate. (R)-2-Methylmalate <=> 2-Methylmaleate + H2O (R03896, EC 4.2.1.35). Catalysed by 3-isopropylmalate/(R)-2-methylmalate dehydratase large subunit: leuC (K0B96_07360); 3-isopropylmalate/(R)-2-methylmalate dehydratase small subunit: leuD (K0B96_07365).
3. 2-Methylmaleate <=> D-erythro-3-Methylmalate. 2-Methylmaleate + H2O <=> D-erythro-3-Methylmalate (R03898, EC 4.2.1.35). Catalysed by 3-isopropylmalate/(R)-2-methylmalate dehydratase large subunit: leuC; 3-isopropylmalate/(R)-2-methylmalate dehydratase small subunit: leuD.
4. D-erythro-3-Methylmalate <=> 2-Oxobutanoate. 2-Oxobutanoate + CO2 + NADH + H+ <=> D-erythro-3-Methylmalate + NAD+ (R00994, EC 1.1.1.85). Catalysed by 3-isopropylmalate dehydrogenase: leuB (K0B96_10345).

Further reactions:
  Pyruvate => (S)-2-Acetolactate. (S)-2-Acetolactate + CO2 <=> 2 Pyruvate (R00226, EC 2.2.1.6). Catalysed by acetolactate synthase I/II/III large subunit: ilvB (K0B96_04535); acetolactate synthase I/III small subunit: ilvN (K0B96_09905).
  Itaconate <=> Itaconyl-CoA. ATP + Itaconate + CoA <=> ADP + Orthophosphate + Itaconyl-CoA (R02404, EC 6.2.1.5). Catalysed by succinyl-CoA synthetase alpha subunit: sucD (K0B96_11225); succinyl-CoA synthetase beta subunit: sucC (K0B96_11220).

The pathway described above: C5-Branched dibasic acid metabolism - Horticoccus luteus
KEGG pathway ole00660
Class: Metabolism > Carbohydrate metabolism
